One subsystem of AGORA2 Prevotella timonensis 4401737, a genome-scale metabolic model of Prevotella timonensis 4401737, version 2.01: 32 reactions and 16 genes.
Reactions are grouped by the subsystem they have in other AGORA2 strains.

1. R07384
   CMP + 2 H+ + Plasmenylethanolamine ⇌ 1-Alkenyl-2-acylglycerol + CDP-ethanolamine(1-)  (cytoplasm)
   Genes: g.207241.CDS.1863

2. Ethanolamine ammonia-lyase, EC 4.3.1.7
   Ethanolamine → Acetaldehyde + Ammonium  (cytoplasm)
   Genes: g.207241.CDS.142

3. glucosamine-1-phosphate N-acetyltransferase, EC 2.3.1.157
   Acetyl-CoA + D-Glucosamine 1-phosphate → N-Acetyl-D-glucosamine 1-phosphate + CoA + H+  (cytoplasm)

4. glutamine synthetase (uaaAgld), EC 6.3.1.2
   ATP + Ammonium + Undecaprenyl-diphospho-N-acetylmuramoyl-(N-acetylglucosamine)-L-alanyl-D-glutamyl-L-lysyl-D-alanyl-D-alanine → ADP + H+ + phosphate + Undecaprenyl-diphospho-N-acetylmuramoyl-(N-acetylglucosamine)-L-alanyl-D-glutaminyl-L-lysyl-D-alanyl-D-alanine  (cytoplasm)
   Genes: g.207241.CDS.2128

5. phosphoglucosamine mutase, EC 5.4.2.10
   D-Glucosamine 1-phosphate ⇌ D-Glucosamine 6-phosphate  (cytoplasm)
   Genes: g.207241.CDS.373

6. Stearoyl-glycerol-3-phosphate O-acyltransferase
   Glycerol 3-phosphate + Stearoyl-CoA (n-C18:0CoA) → 1-octadecanoyl-sn-glycerol 3-phosphate + CoA  (cytoplasm)

7. DTDP-4-Dehydrorhamnose 3, 5-Epimerase, EC 5.1.3.13
   dTDP-4-dehydro-6-deoxy-alpha-D-glucose(2-) → dTDP-4-dehydro-6-deoxy-L-mannose(2-)  (cytoplasm)
   Genes: g.207241.CDS.369

8. myristoyl-lipoteichoic acid synthesis (n=24), linked, N-acetylglucosamine substituted, EC 2.7.8.-
   Myristoyllipoteichoic acid (n=24), linked, unsubstituted + 24 UDP-N-acetyl-alpha-D-glucosamine(2-) ⇌ 24 H+ + Myristoyllipoteichoic acid (n=24), linked, N-acetyl-D-glucosamine + 24 UDP  (cytoplasm)
   Genes: g.207241.CDS.1364

9. palmitoyl-lipoteichoic acid synthesis (n=24), linked, N-acetylglucosamine substituted, EC 2.7.8.-
   Palmitoyllipoteichoic acid (n=24), linked, unsubstituted + 24 UDP-N-acetyl-alpha-D-glucosamine(2-) ⇌ 24 H+ + Palmitoyllipoteichoic acid (n=24), linked, N-acetyl-D-glucosamine + 24 UDP  (cytoplasm)
   Genes: g.207241.CDS.1364

10. stearoyl-lipoteichoic acid synthesis (n=24), linked, N-acetylglucosamine substituted, EC 2.7.8.-
   Stearoyllipoteichoic acid (n=24), linked, unsubstituted + 24 UDP-N-acetyl-alpha-D-glucosamine(2-) ⇌ 24 H+ + Stearoyllipoteichoic acid (n=24), linked, N-acetyl-D-glucosamine + 24 UDP  (cytoplasm)
   Genes: g.207241.CDS.1364

11. anteisopentadecanoyl-lipoteichoic acid synthesis (n=24), linked, N-acetylglucosamine substituted, EC 2.7.8.-
   Anteisopentadecanoyllipoteichoic acid (n=24), linked, unsubstituted + 24 UDP-N-acetyl-alpha-D-glucosamine(2-) ⇌ Anteisopentadecanoyllipoteichoic acid (n=24), linked, N-acetyl-D-glucosamine + 24 H+ + 24 UDP  (cytoplasm)
   Genes: g.207241.CDS.1364

12. anteisoheptadecanoyl-lipoteichoic acid synthesis (n=24), linked, N-acetylglucosamine substituted, EC 2.7.8.-
   Anteisoheptadecanoyllipoteichoic acid (n=24), linked, unsubstituted + 24 UDP-N-acetyl-alpha-D-glucosamine(2-) ⇌ Anteisoheptadecanoyllipoteichoic acid (n=24), linked, N-acetyl-D-glucosamine + 24 H+ + 24 UDP  (cytoplasm)
   Genes: g.207241.CDS.1364

13. isotetradecanoyl-lipoteichoic acid synthesis (n=24), linked, N-acetylglucosamine substituted, EC 2.7.8.-
   Isotetradecanoyllipoteichoic acid (n=24), linked, unsubstituted + 24 UDP-N-acetyl-alpha-D-glucosamine(2-) ⇌ 24 H+ + Isotetradecanoyllipoteichoic acid (n=24), linked, N-acetyl-D-glucosamine + 24 UDP  (cytoplasm)
   Genes: g.207241.CDS.1364

14. isopentadecanoyl-lipoteichoic acid synthesis (n=24), linked, N-acetylglucosamine substituted, EC 2.7.8.-
   Isopentadecanoyllipoteichoic acid (n=24), linked, unsubstituted + 24 UDP-N-acetyl-alpha-D-glucosamine(2-) ⇌ 24 H+ + Isopentadecanoyllipoteichoic acid (n=24), linked, N-acetyl-D-glucosamine + 24 UDP  (cytoplasm)
   Genes: g.207241.CDS.1364

15. isohexadecanoyl-lipoteichoic acid synthesis (n=24), linked, N-acetylglucosamine substituted, EC 2.7.8.-
   Isohexadecanoyllipoteichoic acid (n=24), linked, unsubstituted + 24 UDP-N-acetyl-alpha-D-glucosamine(2-) ⇌ 24 H+ + Isohexadecanoyllipoteichoic acid (n=24), linked, N-acetyl-D-glucosamine + 24 UDP  (cytoplasm)
   Genes: g.207241.CDS.1364

16. isoheptadecanoyl-lipoteichoic acid synthesis (n=24), linked, N-acetylglucosamine substituted, EC 2.7.8.-
   Isoheptadecanoyllipoteichoic acid (n=24), linked, unsubstituted + 24 UDP-N-acetyl-alpha-D-glucosamine(2-) ⇌ 24 H+ + Isoheptadecanoyllipoteichoic acid (n=24), linked, N-acetyl-D-glucosamine + 24 UDP  (cytoplasm)
   Genes: g.207241.CDS.1364

17. UDP-N-acetylenolpyruvoylglucosamine reductase, EC 1.1.1.158
   H+ + NADPH + UDP-N-acetyl-3-O-(1-carboxyvinyl)-D-glucosamine → NADP+ + UDP-N-acetylmuramate  (cytoplasm)
   Genes: g.207241.CDS.1896

18. UDP-N-acetylmuramoyl-L-alanine synthetase, EC 6.3.2.8
   L-alanine + ATP + UDP-N-acetylmuramate → ADP + H+ + phosphate + UDP-N-acetylmuramoyl-L-alanine  (cytoplasm)
   Genes: g.207241.CDS.1024

19. UDP-N-acetylmuramoyl-L-alanyl-D-glutamate synthetase, EC 6.3.2.9
   ATP + D-Glutamate + UDP-N-acetylmuramoyl-L-alanine → ADP + H+ + phosphate + UDP-N-acetylmuramoyl-L-alanyl-D-glutamate  (cytoplasm)
   Genes: g.207241.CDS.1911

20. UDP-N-acetylmuramoyl-L-alanyl-D-glutamyl-meso-2,6-diaminopimelate synthetase, EC 6.3.2.13
   meso-2,6-Diaminoheptanedioate + ATP + UDP-N-acetylmuramoyl-L-alanyl-D-glutamate → ADP + H+ + phosphate + UDP-N-acetylmuramoyl-L-alanyl-D-gamma-glutamyl-meso-2,6-diaminopimelate  (cytoplasm)
   Genes: g.207241.CDS.1438

21. UDP-N-acetylmuramoyl-L-alanyl-D-glutamyl-meso-2,6-diaminopimeloyl-D-alanyl-D-alanine synthetase, EC 6.3.2.15
   D-Alanyl-D-alanine + ATP + UDP-N-acetylmuramoyl-L-alanyl-D-gamma-glutamyl-meso-2,6-diaminopimelate → ADP + H+ + phosphate + UDP-N-acetylmuramoyl-L-alanyl-D-glutamyl-meso-2,6-diaminopimeloyl-D-alanyl-D-alanine  (cytoplasm)
   Genes: g.207241.CDS.2346 or g.207241.CDS.1691

22. phospho-N-acetylmuramoyl-pentapeptide-transferase (meso-2,6-diaminopimelate), EC 2.7.8.13
   Undecaprenyl phosphate + UDP-N-acetylmuramoyl-L-alanyl-D-glutamyl-meso-2,6-diaminopimeloyl-D-alanyl-D-alanine → Undecaprenyl-diphospho-N-acetylmuramoyl-L-alanyl-D-glutamyl-meso-2,6-diaminopimeloyl-D-alanyl-D-alanine + UMP  (cytoplasm)
   Genes: g.207241.CDS.1863

23. UDP-N-acetylglucosamine-N-acetylmuramyl-(pentapeptide)pyrophosphoryl-undecaprenol N-acetylglucosamine transferase, EC 2.4.1.227
   UDP-N-acetyl-alpha-D-glucosamine(2-) + Undecaprenyl-diphospho-N-acetylmuramoyl-L-alanyl-D-glutamyl-meso-2,6-diaminopimeloyl-D-alanyl-D-alanine → H+ + Undecaprenyl-diphospho-N-acetylmuramoyl-(N-acetylglucosamine)-L-ala-D-glu-meso-2,6-diaminopimeloyl-D-ala-D-ala + UDP  (cytoplasm)
   Genes: g.207241.CDS.1916

24. glutamine synthetase (uaagmda), EC 6.3.1.2
   ATP + Ammonium + Undecaprenyl-diphospho-N-acetylmuramoyl-(N-acetylglucosamine)-L-ala-D-glu-meso-2,6-diaminopimeloyl-D-ala-D-ala → ADP + H+ + phosphate + Undecaprenyl-diphospho-N-acetylmuramoyl-(N-acetylglucosamine)-L-alanyl-D-glutaminyl-meso-2,6-diaminopimeloyl-D-alanyl-D-alanine  (cytoplasm)
   Genes: g.207241.CDS.2128

25. Peptidoglycan subunit synthesis
   Peptidoglycan polymer (n-1 subunits) + H+ + Undecaprenyl-diphospho-N-acetylmuramoyl-(N-acetylglucosamine)-L-ala-D-glu-meso-2,6-diaminopimeloyl-D-ala-D-ala → Peptidoglycan polymer (n subunits) + CO2 + Undecaprenyl diphosphate  (cytoplasm)
   Genes: g.207241.CDS.1016

26. undecaprenyl-diphosphatase, EC 3.6.1.27
   H2O + Undecaprenyl diphosphate → H+ + phosphate + Undecaprenyl phosphate  (cytoplasm)
   Genes: g.207241.CDS.208

27. UDP-N-acetylglucosamine:undecaprenylphosphate N-acetylglucosamine -1-phosphate transferase, EC 2.7.8.33
   UDP-N-acetyl-alpha-D-glucosamine(2-) + Undecaprenyl phosphate → UMP + Undecaprenyl diphospho N-acetyl-glucosamine  (cytoplasm)
   Genes: g.207241.CDS.1364

28. phospho-N-acetylmuramoyl-pentapeptide-transferase (gamma-glutamate), EC 2.7.8.13
   UDP-N-acetylmuramoyl-L-alanyl-gamma-D-glutamyl-L-lysyl-D-alanyl-D-alanine + Undecaprenyl phosphate → Undecaprenyl-diphospho-N-acetylmuramoyl-L-alanyl-gamma-D-glutamyl-L-lysyl-D-alanyl-D-alanine + UMP  (cytoplasm)
   Genes: g.207241.CDS.1863

29. UDP-N-acetylglucosamine-N-acetylmuramyl-(pentapeptide)pyrophosphoryl-undecaprenol N-acetylglucosamine transferase, EC 2.4.1.227
   Undecaprenyl-diphospho-N-acetylmuramoyl-L-alanyl-gamma-D-glutamyl-L-lysyl-D-alanyl-D-alanine + UDP-N-acetyl-alpha-D-glucosamine(2-) → H+ + Undecaprenyl-diphospho-N-acetylmuramoyl-(N-acetylglucosamine)-L-alanyl-gamma-D-glutamyl-L-lysyl-D-alanyl-D-alanine + UDP  (cytoplasm)
   Genes: g.207241.CDS.1916

30. glutamine synthetase (uaaGgla), EC 6.3.1.2
   ATP + Ammonium + Undecaprenyl-diphospho-N-acetylmuramoyl-(N-acetylglucosamine)-L-alanyl-gamma-D-glutamyl-L-lysyl-D-alanyl-D-alanine → ADP + H+ + phosphate + Undecaprenyl-diphospho-N-acetylmuramoyl-(N-acetylglucosamine)-L-alanyl-D-isoglutaminyl-L-lysyl-D-alanyl-D-alanine  (cytoplasm)
   Genes: g.207241.CDS.2128

31. Undecaprenyl diphosphate synthase, EC 2.5.1.31
   Farnesyl diphosphate + 8 Isopentenyl diphosphate → 8 Diphosphate + Undecaprenyl diphosphate  (cytoplasm)

32. URFGTT, EC 2.1.1.-
   2-Octaprenyl-6-methoxy-1,4-benzoquinone + S-Adenosyl-L-methionine → 2-Octaprenyl-3-methyl-6-methoxy-1,4-benzoquinone + S-Adenosyl-L-homocysteine + H+  (cytoplasm)
   Genes: g.207241.CDS.712

Subsystem: Cell wall biosynthesis